Organism: Methanogenium organophilum DSM 3596, genome GCF_026684035.1 (Euryarchaeota); 6 of 14 orthologous groups of one pathway present.

- ArlA, Archaellin (archaeal flagellin) ArlA/FlaB (COG1681): OU421_RS05035 (WP_268187515.1, 213 aa), OU421_RS05100 (WP_268187528.1, 195 aa), OU421_RS06830 (WP_268185325.1, 208 aa), OU421_RS07355 (WP_268185423.1, 204 aa), OU421_RS11590 (WP_268186260.1, 190 aa), OU421_RS11595 (WP_268186261.1, 192 aa)
- ArlJ, Archaellum membrane component ArlJ/FlaJ (COG1955): OU421_RS05105 (WP_268187529.1, 645 aa), OU421_RS09935 (WP_268185943.1, 307 aa), OU421_RS11560 (WP_268186253.1, 532 aa)
- ArlH, Archaellum ATP-binding component ArlH/FlaH (COG2874): OU421_RS11570 (WP_268186255.1, 246 aa)
- ArlG, Archaellum component ArlG, ArlG/FlaF/FlaG flagellin family (COG3354): OU421_RS11580 (WP_268186257.1, 168 aa)
- ArnR, Transcriptional regulator of archaellar expression ArnR (COG4742): OU421_RS05520 (WP_268187609.1, 246 aa), OU421_RS10425 (WP_268186028.1, 88 aa), OU421_RS11770 (WP_268186296.1, 271 aa)
- CheF, Archaeal chemotaxis protein CheF (COG2469): OU421_RS11550 (WP_268186250.1, 265 aa)
Not found in this genome: ArlD (COG3351), ArlC (COG3352), ArlF (COG3353), AbfR1 (COG3355), ArlK (COG6082), ArlX (COG6090), EarA (COG3373), TbsP (COG6084)

Pathway or system: Archaella.
